Anaplerotic Reactions in Italian clover phyllody phytoplasma str MA1
Subsystem of EMBL GEMs Italian clover phyllody phytoplasma str MA1, a genome-scale metabolic model of Italian clover phyllody phytoplasma str MA1. It holds 3 reactions and 1 gene.
The model file names no subsystems; reactions are grouped by the subsystem or pathway that their identifiers have in BiGG, VMH, KEGG or MetaCyc, so a group may be only a fragment of its pathway.

1. Malic enzyme (NAD) (ME1), EC 1.1.1.39
   L-Malate + Nicotinamide adenine dinucleotide => CO2 + Nicotinamide adenine dinucleotide - reduced + Pyruvate  (cytosol)
   Genes: WP_017193128.1

2. Malic enzyme (NADP) (ME2), EC 1.1.1.40
   L-Malate + Nicotinamide adenine dinucleotide phosphate => CO2 + Nicotinamide adenine dinucleotide phosphate - reduced + Pyruvate  (cytosol)
   Genes: WP_017193128.1

3. Inorganic triphosphatase (PPA2), EC 3.6.1.25
   H2O + Inorganic triphosphate => H+ + Phosphate + Diphosphate  (cytosol)